# Protein homeostasis > protein quality control > mitochondrial Hsp70 chaperone system > nucleotide exchange factor (MGE)

Organism: Davidia involucrata
Source: MapMan bin assignment (PLAZA 5.0)

Genes assigned to this bin (3):
- Dinv05562
- Dinv07389
- Dinv22234

Identifier: 19.1.3.3
Parent bin: Protein homeostasis > protein quality control > mitochondrial Hsp70 chaperone system
